Glutamine biosynthesis in Edaphobacter flagellatus HZ411

Genome GCF_025264665.1 (Acidobacteriota); 5 of 6 orthologous groups present.

- GdhA, Glutamate dehydrogenase (COG0334; EC 1.4.1.2;EC 1.4.1.4): KFE13_RS07075 (WP_260706462.1, 421 aa)
  L-glutamate + NAD(+) + H2O = 2-oxoglutarate + NH4(+) + NADH + H(+); L-glutamate + NADP(+) + H2O = 2-oxoglutarate + NH4(+) + NADPH + H(+)
- GlnA, Glutamine synthetase (COG0174; EC 6.3.1.2): KFE13_RS04385 (WP_260706903.1, 455 aa)
  L-glutamate + NH4(+) + ATP = L-glutamine + ADP + phosphate + H(+)
- GltB1, Glutamate synthase domain 1 (COG0067; EC 1.4.1.13): KFE13_RS02520 (WP_260705558.1, 1511 aa)
  2 L-glutamate + NADP(+) = L-glutamine + 2-oxoglutarate + NADPH + H(+)
- GltB2, Glutamate synthase domain 2 (COG0069; EC 1.4.1.13): KFE13_RS02520 (WP_260705558.1, 1511 aa)
  2 L-glutamate + NADP(+) = L-glutamine + 2-oxoglutarate + NADPH + H(+)
- GltB3, Glutamate synthase domain 3 (COG0070; EC 1.4.1.13): KFE13_RS02520 (WP_260705558.1, 1511 aa)
  2 L-glutamate + NADP(+) = L-glutamine + 2-oxoglutarate + NADPH + H(+)
Not found in this genome: GltD (COG0493)
